MapMan bin: Coenzyme metabolism > tetrapyrrol biosynthesis > 5-aminolevulinic acid formation > glutamate-1-semialdehyde-2,1-aminomutase
Species: Brachypodium distachyon
Database: MapMan bin assignment (PLAZA 5.0)
Identifier: 7.12.1.4
Parent bin: Coenzyme metabolism > tetrapyrrol biosynthesis > 5-aminolevulinic acid formation

Genes assigned to this bin (1):
- LOC100845106 (glutamate-1-semialdehyde 2,1-aminomutase, chloroplastic)
